A KEGG organism pathway
Organism: Liolophura japonica (common chiton) (Eukaryotes > Animals > other Protostomes > Mollusks)
Projected from a reference pathway through KEGG orthologs, so not all of it need apply to this organism.
Only part of this genome's gene assignments is listed here.

[Interactions and regulation (reference wiring, genes placed by orthology)]
* 135461552 [CUBN] binds 135468481 [AMN].
* Cyanocobalamin/Methylcobalamin/Cobamide coenzyme binds 135461552 [CUBN].
* Cyanocobalamin/Methylcobalamin/Cobamide coenzyme binds 135471662 [MMACHC].

[Genes]
* 135465456: biotinidase [K01435; EC 3.5.1.12]
* 135467104: ATP-binding cassette, subfamily D (ALD), member 4 [K05678; EC 7.6.2.8]
* 135469852: pancreatic lipase-related protein 2-like [K14073; EC 3.1.1.3]
* 135471607: pancreatic triacylglycerol lipase-like [K14073; EC 3.1.1.3]
* 135462451: sodium-coupled monocarboxylate transporter 2-like [K14386]
* 135462620: sodium-dependent multivitamin transporter-like [K14386]
* 135477685: sodium-dependent multivitamin transporter-like [K14386]
* 135477939: sodium-coupled monocarboxylate transporter 2-like [K14386]
* 135480454: sodium-coupled monocarboxylate transporter 1-like [K14386]
* 135479119: solute carrier family 19 (thiamine transporter), member 2/3 [K14610]
* 135461567: solute carrier family 23 member 1-like [K14611]
* 135467330: solute carrier family 23 member 2-like [K14611]
* 135477610: solute carrier family 23 member 1-like isoform X1 [K14611]
* 135477823: solute carrier family 23 member 1-like [K14611]
* 135478249: solute carrier family 23 member 1-like [K14611]
* 135461552: cubilin-like [K14616]
* 135470312: LMBR1 domain-containing protein 1 [K14617]
* 135471662: cyanocobalamin reductase (cyanide-eliminating) / alkylcobalamin dealkylase [K14618; EC 1.16.1.6, 2.5.1.151]
* 135467781: phospholipase B1, membrane-associated [K14621; EC 3.1.1.4, 3.1.1.5]
* 135468481: protein amnionless-like [K18259]

The pathway described above: Vitamin digestion and absorption - Liolophura japonica (common chiton)
KEGG pathway ljp04977
Class: Organismal Systems > Digestive system
